ADP-L-glycero-beta-D-manno-heptose biosynthesis in Massilia oculi

Class: Nucleotide-sugar biosynthesis. Proteins placed by automatic annotation (unreviewed entries).

Sub-pathway: ADP-L-glycero-beta-D-manno-heptose from D-glycero-beta-D-manno-heptose 7-phosphate
Step 4 of 4: ADP-glyceromanno-heptose 6-epimerase (EC 5.1.3.20). Genes: rfaD (DIR46_06935, A0A2S2DQK7)
  ADP-D-glycero-beta-D-manno-heptose = ADP-L-glycero-beta-D-manno-heptose [RHEA:17577]
